XMP biosynthesis via salvage pathway in Sporosarcina luteola

Class: Purine metabolism. Proteins placed by automatic annotation (unreviewed entries).

Sub-pathway: XMP from xanthine
Step 1 of 1: xanthine phosphoribosyltransferase (EC 2.4.2.22). Genes: xpt (SLU01_02360, A0A511Z388)
  XMP + diphosphate = xanthine + 5-phospho-alpha-D-ribose 1-diphosphate [RHEA:10800]
